FMN biosynthesis in Sphingomonas gilva

Class: Cofactor biosynthesis. Proteins placed by automatic annotation (unreviewed entries).

Sub-pathway: FMN from riboflavin (ATP route)
Step 1 of 1: riboflavin kinase (EC 2.7.1.26); FAD synthase (EC 2.7.7.2). Genes: D1610_05600 (A0A396RQ15)
  riboflavin + ATP = FMN + ADP + H(+) [RHEA:14357]
  FMN + ATP + H(+) = FAD + diphosphate [RHEA:17237]
